Protein degradation > peptide tagging > Ubiquitin-related-modifier (URM)-anchor addition > URM ubiquitin-fold protein
Arabidopsis thaliana, MapMan bin assignment (Mercator4 X4, Ensembl Plants 39)

Identifier: 19.4.7.1
Parent bin: Protein degradation > peptide tagging > Ubiquitin-related-modifier (URM)-anchor addition

Genes assigned to this bin (1):
- AT2G45695 (Ubiquitin related modifier 1)
